11-beta-hydroxylase deficiency pathway
Sus scrofa, Rat Genome Database Pathway Ontology annotations

A form of congenital hyperplasia resulting from defects in the CYP11B1 gene.

Identifier: PW:0002168
Parent terms: is a congenital adrenal hyperplasia pathway
Evidence codes: ISO sequence orthology

Genes annotated directly: ISO from SMPDB (8):
- AKR1D1 (aldo-keto reductase family 1 member D1)
- CYP11A1 (cytochrome P450 family 11 subfamily A member 1)
- CYP11B2 (cytochrome P450 family 11 subfamily B member 2)
- CYP17A1 (cytochrome P450 family 17 subfamily A member 1)
- CYP21A1 (cytochrome P450 family 21 subfamily A member 1)
- HSD11B1 (hydroxysteroid 11-beta dehydrogenase 1)
- HSD11B2 (hydroxysteroid 11-beta dehydrogenase 2)
- HSD3B1 (hydroxy-delta-5-steroid dehydrogenase, 3 beta- and steroid delta-isomerase 1)
